L-lysine biosynthesis via DAP pathway in Bifidobacterium choloepi

Class: Amino-acid biosynthesis. Proteins placed by automatic annotation (unreviewed entries).

Sub-pathway: (S)-tetrahydrodipicolinate from L-aspartate
Step 1 of 4: aspartate kinase (EC 2.7.2.4). Genes: F6S87_04285 (A0A6I5NM69)
  L-aspartate + ATP = 4-phospho-L-aspartate + ADP [RHEA:23776]
Step 2 of 4: aspartate-semialdehyde dehydrogenase (EC 1.2.1.11). Genes: asd (F6S87_04275, A0A6I5NBG2)
  L-aspartate 4-semialdehyde + phosphate + NADP(+) = 4-phospho-L-aspartate + NADPH + H(+) [RHEA:24284]
Step 3 of 4: 4-hydroxy-tetrahydrodipicolinate synthase (EC 4.3.3.7). Genes: dapA (F6S87_07340, A0A6I5N401)
  L-aspartate 4-semialdehyde + pyruvate = (2S,4S)-4-hydroxy-2,3,4,5-tetrahydrodipicolinate + H2O + H(+) [RHEA:34171]
Step 4 of 4: 4-hydroxy-tetrahydrodipicolinate reductase (EC 1.17.1.8). Genes: dapB (F6S87_07335, A0A6I5N0H5)
  (S)-2,3,4,5-tetrahydrodipicolinate + NAD(+) + H2O = (2S,4S)-4-hydroxy-2,3,4,5-tetrahydrodipicolinate + NADH + H(+) [RHEA:35323]
  (S)-2,3,4,5-tetrahydrodipicolinate + NADP(+) + H2O = (2S,4S)-4-hydroxy-2,3,4,5-tetrahydrodipicolinate + NADPH + H(+) [RHEA:35331]

Sub-pathway: LL-2,6-diaminopimelate from (S)-tetrahydrodipicolinate (succinylase route)
Step 1 of 3: 2,3,4,5-tetrahydropyridine-2,6-dicarboxylate N-succinyltransferase (EC 2.3.1.117). Genes: dapD (F6S87_02440, A0A6I5N1I9)
  (S)-2,3,4,5-tetrahydrodipicolinate + succinyl-CoA + H2O = (S)-2-succinylamino-6-oxoheptanedioate + CoA [RHEA:17325]

Sub-pathway: DL-2,6-diaminopimelate from LL-2,6-diaminopimelate
Step 1 of 1: diaminopimelate epimerase (EC 5.1.1.7). Genes: dapF (F6S87_08470, A0A6I5N9Z9)
  (2S,6S)-2,6-diaminopimelate = meso-2,6-diaminopimelate [RHEA:15393]

Sub-pathway: L-lysine from DL-2,6-diaminopimelate
Step 1 of 1: diaminopimelate decarboxylase (EC 4.1.1.20). Genes: lysA (F6S87_07605, A0A6I5N450)
  meso-2,6-diaminopimelate + H(+) = L-lysine + CO2 [RHEA:15101]
